Tryptophan metabolism - Carex rostrata (bottle sedge)
KEGG pathway crot00380
Organism: Carex rostrata (bottle sedge) (Eukaryotes > Plants > Monocots > Sedge family)
Projected from a reference pathway through KEGG orthologs, so not all of it need apply to this organism.
Only part of this genome's gene assignments is listed here.
Class: Metabolism > Amino acid metabolism

[Reactions]
Indole-3-acetaldehyde => Indole-3-acetate. Indole-3-acetaldehyde + NAD+ + H2O <=> Indole-3-acetate + NADH + H+ (R02678, EC 1.2.1.3). Catalysed by aldehyde dehydrogenase (NAD+): 144555645; aldehyde dehydrogenase family 7 member A1: ALDH7B4 (144574200).
2-Oxoadipate => Glutaryl-CoA. 2-Oxoadipate + CoA + NAD+ <=> Glutaryl-CoA + CO2 + NADH + H+ (R01933, EC 1.2.1.-). Catalysed by dihydrolipoyl dehydrogenase: 144556987.
5-Hydroxyindoleacetaldehyde => 5-Hydroxyindoleacetate. 5-Hydroxyindoleacetaldehyde + NAD+ + H2O <=> 5-Hydroxyindoleacetate + H+ + NADH (R04903, EC 1.2.1.3). Catalysed by aldehyde dehydrogenase (NAD+): 144555645; aldehyde dehydrogenase family 7 member A1: ALDH7B4.
